Organism: Brassica napus
Source: MapMan bin assignment (PLAZA 5.0)

Genes assigned to this bin (3):
- C03p64500
- A01p12890
- C01p15530

MapMan bin: Multi-process regulation > UPR (Unfolded Protein Response) signalling > S1P/S2P-bZIP17/28 pathway > regulatory co-chaperone (BAG7)
Identifier: 27.11.2.4
Parent bin: Multi-process regulation > UPR (Unfolded Protein Response) signalling > S1P/S2P-bZIP17/28 pathway
